Transport in Rubritalea marina DSM 17716
Subsystem of EMBL GEMs Rubritalea marina DSM 17716, a genome-scale metabolic model of Rubritalea marina DSM 17716. It holds 39 reactions and 25 genes.
The model file names no subsystems; reactions are grouped by the subsystem or pathway that their identifiers have in BiGG, VMH, KEGG or MetaCyc, so a group may be only a fragment of its pathway.

- H+ [extracellular space] + 2-Phosphoglycolate [extracellular space] <=> 2-Phosphoglycolate [cytosol] + H+ [cytosol]. 2 Phosphoglycolate transport inout via proton symport, no gene assigned.
- L-Arabinose [extracellular space] + H+ [extracellular space] <=> L-Arabinose [cytosol] + H+ [cytosol]. L-arabinose transport via proton symport, no gene assigned.
- L-Asparagine [extracellular space] + H+ [extracellular space] <=> L-Asparagine [cytosol] + H+ [cytosol]. L asparagine reversible transport via proton symport, no gene assigned.
- Cadmium [cytosol] + H+ [extracellular space] + Potassium [extracellular space] => H+ [cytosol] + Potassium [cytosol] + Cadmium [extracellular space]. Cadminum transport out via antiport, encoded by WP_018968861.1.
- ATP [cytosol] + H2O [cytosol] + Choline sulfate [extracellular space] => ADP [cytosol] + H+ [cytosol] + Phosphate [cytosol] + Choline sulfate [cytosol]. Choline sulfate transport in via ABC system, no gene assigned.
- Citrate [extracellular space] + H+ [extracellular space] + Nickel [extracellular space] => Citrate [cytosol] + H+ [cytosol] + Nickel [cytosol]. Citrate transport in via Ni complex, no gene assigned.
- Co2+ [cytosol] <=> Co2+ [extracellular space]. Cobalt (Co+2) transport via diffusion (extracellular to cytoplasm), no gene assigned.
- D-Alanine [extracellular space] + H+ [extracellular space] <=> D-Alanine [cytosol] + H+ [cytosol]. D-alanine transport via proton symport, encoded by WP_018969982.1.
- Dodecanoate (n-C12:0) [periplasm] + H+ [periplasm] => Dodecanoate (n-C12:0) [cytosol] + H+ [cytosol]. Dodecanoate transport via proton symport, no gene assigned.
- H+ [extracellular space] + D-Serine [extracellular space] <=> H+ [cytosol] + D-Serine [cytosol]. D-serine transport via proton symport, encoded by WP_018969982.1.
- ATP [cytosol] + H2O [cytosol] + Fe2+ [extracellular space] => ADP [cytosol] + Fe2+ [cytosol] + H+ [cytosol] + Phosphate [cytosol]. Iron (II) transport via ABC system, encoded by WP_018968724.1 or WP_018969474.1.
- Formate [extracellular space] + H+ [extracellular space] => Formate [cytosol] + H+ [cytosol]. Formate transport in via proton symport, encoded by WP_018970814.1.
- Phosphoenolpyruvate [cytosol] + D-Fructose [extracellular space] => D-Fructose 1-phosphate [cytosol] + Pyruvate [cytosol]. D-fructose transport via PEP:Pyr PTS, encoded by WP_018968766.1 or (WP_018968766.1 and WP_018969447.1 and WP_018969448.1).
- D-Fructose [periplasm] + H+ [periplasm] => D-Fructose [cytosol] + H+ [cytosol]. D-fructose transport in via proton symport (periplasm), encoded by WP_018970207.1.
- Phosphoenolpyruvate [cytosol] + Galactitol [extracellular space] => Galactitol 1-phosphate [cytosol] + Pyruvate [cytosol]. Galactitol transport via PEP:Pyr PTS, no gene assigned.
- L-Glutamate [extracellular space] + H+ [extracellular space] <=> L-Glutamate [cytosol] + H+ [cytosol]. L glutamate transport via proton symport  reversible, encoded by WP_018970248.1.
- L-Glutamate [extracellular space] + Sodium [extracellular space] => L-Glutamate [cytosol] + Sodium [cytosol]. Na+/glutamate symport, encoded by WP_018970248.1.
- H+ [periplasm] + Hexadecanoate (n-C16:0) [periplasm] => H+ [cytosol] + Hexadecanoate (n-C16:0) [cytosol]. Hexadecanoate transport via proton symport, encoded by WP_018968614.1.
- Indole 3 acetaldehyde [cytosol] <=> Indole 3 acetaldehyde [extracellular space]. Indoleacetaldehyde transport  extracellular, no gene assigned.
- H+ [extracellular space] + Myo-Inositol [extracellular space] <=> H+ [cytosol] + Myo-Inositol [cytosol]. Inositol transport in via proton symport, no gene assigned.
- Potassium [extracellular space] => Potassium [cytosol]. Potassium transport via uniport (facilitated diffusion), encoded by WP_018969664.1.
- L-Lactate [cytosol] + Sodium [cytosol] + 2 H+ [extracellular space] + L-Malate [extracellular space] => 2 H+ [cytosol] + L-Malate [cytosol] + L-Lactate [extracellular space] + Sodium [extracellular space]. Malate HNa lactate antiporter, encoded by WP_018969906.1.
- Magnesium [extracellular space] => Magnesium [cytosol]. Magnesium transport in/out via permease (no H+), encoded by WP_018970365.1.
- ATP [cytosol] + H2O [cytosol] + Mn2+ [extracellular space] => ADP [cytosol] + H+ [cytosol] + Mn2+ [cytosol] + Phosphate [cytosol]. Manganese transport via ABC system (EC 3.6.3.35), encoded by WP_018969750.1 and WP_018969751.1 and WP_083912907.1 and WP_083912912.1.
- H+ [periplasm] + Ammonium [periplasm] => H+ [cytosol] + Ammonium [cytosol]. Ammonia ireversible transport (periplasm), encoded by WP_018969841.1.
- H+ [extracellular space] + Nitrate [extracellular space] => H+ [cytosol] + Nitrate [cytosol]. Nitrate transport in via proton symport, no gene assigned.
- H+ [periplasm] + Undecaprenyl diphosphate galactose-rhamnose-mannose-abequose-acetyl [cytosol] => H+ [cytosol] + Undecaprenyl diphosphate galactose-rhamnose-mannose-abequose-acetyl [periplasm]. O-antigen unit (O5) translocase, no gene assigned.
- Undecaprenyl diphosphate galactose-rhamnose-mannose-abequose-acetyl [periplasm] => Undecaprenyl diphosphate galactose-rhamnose-mannose-abequose-acetyl [extracellular space]. O-antigen unit (O5) translocase, no gene assigned.
- H+ [periplasm] + Octadecanoate (n-C18:0) [periplasm] => H+ [cytosol] + Octadecanoate (n-C18:0) [cytosol]. Octadecanoate transport via proton symport, no gene assigned.
- H+ [periplasm] + Octadecenoate (n-C18:1) [periplasm] => H+ [cytosol] + Octadecenoate (n-C18:1) [cytosol]. Octadecenoate transport via proton symport, no gene assigned.
- ATP [cytosol] + H2O [cytosol] + Phosphate [extracellular space] => ADP [cytosol] + H+ [cytosol] + 2 Phosphate [cytosol]. Phosphate transport via ABC system (EC 3.6.3.27), encoded by WP_018970868.1 or (WP_018970865.1 and WP_018970866.1 and WP_018970868.1 and WP_083913015.1).
- 3 Sodium [extracellular space] + Phosphate [extracellular space] => 3 Sodium [cytosol] + Phosphate [cytosol]. Phosphate transport in/out via three Na+ symporter, encoded by WP_018971191.1.
- H+ [extracellular space] + Sulfate [extracellular space] => H+ [cytosol] + Sulfate [cytosol]. Sulfate transport in via proton symport, encoded by WP_018969204.1.
- Sulfur [extracellular space] <=> Sulfur [cytosol]. Sulfur diffusion, spontaneous (no gene).
- H+ [extracellular space] + Thymidine [extracellular space] => H+ [cytosol] + Thymidine [cytosol]. Thymidine transport in via proton symport, no gene assigned.
- Phosphoenolpyruvate [cytosol] + Trehalose [extracellular space] => Pyruvate [cytosol] + Alpha,alpha'-Trehalose 6-phosphate [cytosol]. Trehalose transport via PEP:Pyr PTS (EC 2.7.1.69), no gene assigned.
- H+ [periplasm] + Tetradecanoate (n-C14:0) [periplasm] => H+ [cytosol] + Tetradecanoate (n-C14:0) [cytosol]. Tetradecanoate transport via proton symport, no gene assigned.
- H+ [extracellular space] + D-Xylose [extracellular space] => H+ [cytosol] + D-Xylose [cytosol]. D-xylose transport in via proton symport, no gene assigned.
- Zinc [cytosol] + H+ [extracellular space] + Potassium [extracellular space] => H+ [cytosol] + Potassium [cytosol] + Zinc [extracellular space]. Zinc transport out via antiport, encoded by WP_018968861.1.